Geraniol degradation in Stutzerimonas nosocomialis
Subsystem of 1056496.3 (emmamglass/ProbioticsAndWomensHealth), a genome-scale metabolic model of Stutzerimonas nosocomialis. It holds 5 reactions and 11 genes.
The model file names no subsystems; reactions are grouped by the subsystem or pathway that their identifiers have in BiGG, VMH, KEGG or MetaCyc, so a group may be only a fragment of its pathway.
Identifiers like pae:PA1821 are KEGG genes, often of other species, which seem to stand in for this genome's matching genes.

1. 3-hydroxy-5-methylhex-4-enoyl-CoA hydro-lyase, EC 4.2.1.-, 4.2.1.17
   (2E)-5-Methylhexa-2,4-dienoyl-CoA + H2O <-> 3-Hydroxy-5-methylhex-4-enoyl-CoA  (cytosol)
   Genes: pae:PA1821 or tii:DY252_12945 or sur:STAUR_4320 or pre:PCA10_22680 or pset:THL1_2288 or ngv:CDO52_07320 or psj:PSJM300_06755

2. 3-hydroxy-5-methylhex-4-enoyl-CoA:NAD+ oxidoreductase, EC 1.1.1.35
   NAD + 3-Hydroxy-5-methylhex-4-enoyl-CoA <-> 5-Methyl-3-oxo-4-hexenoyl-CoA + NADH + H+  (cytosol)
   Genes: ngv:CDO52_07320 or psj:PSJM300_06755

3. 3-methylcrotonyl-CoA:acetyl-CoA C-acyltransferase, EC 2.3.1.-, 2.3.1.16
   5-Methyl-3-oxo-4-hexenoyl-CoA + CoA <-> Acetyl-CoA + Dimethylacryloyl-CoA  (cytosol)
   Genes: palc:A0T30_14510 or psa:PST_2502

4. 7-methyl-3-oxo-6-octenoyl-CoA:acetyl-CoA C-acyltransferase, EC 2.3.1.-, 2.3.1.16
   7-Methyl-3-oxo-6-octenoyl-CoA + CoA <-> 5-Methylhex-4-enoyl-CoA + Acetyl-CoA  (cytosol)
   Genes: palc:A0T30_14510 or psa:PST_2502

5. 3-Hydroxy-3-(4-Methylpent-3-En-1-Yl)Glutaryl-Coa Acetate-Lyase (7-Methyl-3-Oxooct-6-Enoyl-Coa-Forming), EC 4.1.3.26, 4.1.3.4
   3-Hydroxy-3-(4-methylpent-3-en-1-yl)glutaryl-CoA <-> 7-Methyl-3-oxo-6-octenoyl-CoA + Acetate  (cytosol)
   Genes: ppse:BN5_1319 or ppt:PPS_3032